Vesicle trafficking > ER export trafficking > vesicle tethering > TRAPP-I tethering complex > component TRAPPC3/BET3
Vanilla planifolia, MapMan bin assignment (PLAZA 5.0)

Identifier: 22.1.3.1.3
Parent bin: Vesicle trafficking > ER export trafficking > vesicle tethering > TRAPP-I tethering complex

Genes assigned to this bin (1):
- HPP92_013205
